# Tyrosine metabolism - Microbacterium lemovicicum
KEGG pathway mlv00350
Organism: Microbacterium lemovicicum (Prokaryotes > Bacteria > Actinomycetota > Microbacterium)
Genes are placed on KEGG's reference pathway by orthology. The organism may not use every step.
Class: Metabolism > Amino acid metabolism

## Reactions
L-Tyrosine <=> 3-(4-Hydroxyphenyl)pyruvate. L-Tyrosine + 2-Oxoglutarate <=> 3-(4-Hydroxyphenyl)pyruvate + L-Glutamate (R00734, EC 2.6.1.1, 2.6.1.9). Catalysed by aspartate aminotransferase: aspC_2 (CVS47_02478), CVS47_02518; histidinol-phosphate aminotransferase: hisC (CVS47_01081), pat (CVS47_03252).
2-Hydroxy-5-carboxymethylmuconate semialdehyde <=> 5-Carboxymethyl-2-hydroxymuconate. 2-Hydroxy-5-carboxymethylmuconate semialdehyde + NAD+ + H2O <=> 5-Carboxymethyl-2-hydroxymuconate + NADH + H+ (R04418, EC 1.2.1.60). Catalysed by 5-carboxymethyl-2-hydroxymuconic-semialdehyde dehydrogenase: xylG_2 (CVS47_00663).
3-Fumarylpyruvate => Pyruvate + Fumarate. 3-Fumarylpyruvate + H2O <=> Fumarate + Pyruvate (R01085, EC 3.7.1.5). Catalysed by acylpyruvate hydrolase: CVS47_00318.
4-Hydroxyphenylacetaldehyde => 4-Hydroxyphenylethanol. 4-Hydroxyphenylethanol + NAD+ <=> 4-Hydroxyphenylacetaldehyde + NADH + H+ (R04304, EC 1.1.1.90). Catalysed by aryl-alcohol dehydrogenase: xylB_2 (CVS47_02786), xylB_3 (CVS47_03128).
2-Hydroxyhepta-2,4-dienedioate => 2,4-Dihydroxyhept-2-enedioate. 2-Hydroxyhepta-2,4-dienedioate + H2O <=> 2,4-Dihydroxyhept-2-enedioate (R06897, EC 4.2.1.-). Catalysed by 2-oxo-hept-3-ene-1,7-dioate hydratase: hpcG (CVS47_00661).
2,4-Dihydroxyhept-2-enedioate => Succinate semialdehyde. Succinate semialdehyde + Pyruvate <=> 2,4-Dihydroxyhept-2-enedioate (R01647, EC 4.1.2.52). Catalysed by 4-hydroxy-2-oxoheptanedioate aldolase: hpcH (CVS47_00660), rhmA (CVS47_01019), CVS47_02465.
Succinate semialdehyde => Succinate. Succinate semialdehyde + NAD+ + H2O <=> Succinate + NADH + H+ (R00713, EC 1.2.1.16). Catalysed by succinate-semialdehyde dehydrogenase / glutarate-semialdehyde dehydrogenase: sad_1 (CVS47_00670), davD (CVS47_02452), sad_2 (CVS47_02502).
Succinate semialdehyde => Succinate. Succinate semialdehyde + NADP+ + H2O <=> Succinate + NADPH + H+ (R00714, EC 1.2.1.16, 1.2.1.79). Catalysed by succinate-semialdehyde dehydrogenase / glutarate-semialdehyde dehydrogenase: sad_1, davD, sad_2.
2-Oxohept-3-enedioate => 2,4-Dihydroxyhept-2-enedioate. 2-Oxohept-3-enedioate + H2O <=> 2,4-Dihydroxyhept-2-enedioate (R04132, EC 4.2.1.-). Catalysed by 2-oxo-hept-3-ene-1,7-dioate hydratase: hpcG.
3,4-Dihydroxyphenylethyleneglycol <=> 3,4-Dihydroxymandelaldehyde. 3,4-Dihydroxyphenylethyleneglycol + NAD+ <=> 3,4-Dihydroxymandelaldehyde + NADH + H+ (R04880, EC 1.1.1.1). Catalysed by alcohol dehydrogenase, propanol-preferring: adhT (CVS47_02519).
